MapMan bin: Chromatin organisation > nucleosome remodeling > other chromatin remodeling activities > SMARCAL1-like group > chromatin remodeling factor (SMARCAL1)
Species: Punica granatum
Database: MapMan bin assignment (PLAZA 5.0)
Identifier: 12.4.8.4.1
Parent bin: Chromatin organisation > nucleosome remodeling > other chromatin remodeling activities > SMARCAL1-like group

Genes assigned to this bin (2):
- PGR004G0096
- PGR083G1883
